Organism: Oryza rufipogon
Source: OrufipogonCyc enzyme list, placed on PMN pathways by enzyme name (computationally predicted pathway/genome database)

Reaction steps:
1. 2 (2E,6E)-farnesyl diphosphate + NAD(P)H + H+ <=> squalene + 2 diphosphate + NAD(P)+ (EC 2.5.1.21)
   enzyme: squalene synthase, encoded by ORUFI07G06410, ORUFI03G39610
2. squalene + dioxygen + a reduced [NADPH-hemoprotein reductase] => (3S)-2,3-epoxy-2,3-dihydrosqualene + H2O + an oxidized [NADPH-hemoprotein reductase] (EC 1.14.14.17)
   enzyme: squalene,NADPH:oxygen oxidoreductase (2,3-epoxidizing), encoded by ORUFI03G09590

Genes (3): ORUFI07G06410, ORUFI03G39610, ORUFI03G09590

Pathway name: epoxysqualene biosynthesis

Identifier: PWY-5670
Pathway class: Fatty Acid and Lipid Biosynthesis; Triterpenoid Biosynthesis
Part of: plant sterol biosynthesis II; phytosterol biosynthesis (plants)
Linked pathways: (2E,6E)-farnesyl diphosphate -> trans, trans-farnesyl diphosphate biosynthesis
Evidence in the reference record: computational

Summary (from the reference record of this pathway):
squalene is a naturally occurring polyprenyl compound primarily known for its key role as an intermediate in sterol biosynthesis. The name originates from the scientific name for the shark (Squalus spp.), since shark liver oil is considered the richest source of squalene. However, squalene is abundant in many plant oils, including olive oil, palm oil, wheat-germ oil, amaranth oil, and rice bran oil. Squalene is structurally similar to β-carotene, and is produced in two steps from two molecules of (2E,6E)-farnesyl diphosphate which are joined and reduced by the enzyme squalene synthase. After its biosynthesis, squalene can be transported to other areas of the body for incorporation into tissues (in humans, about 60 percent of dietary squalene is absorbed and transported in serum to be distributed ubiquitously in different tissues, with the greatest concentration in the skin [PMID 9988781]) or it can be further metabolized by the enzyme squalene monooxygenase, generating (3S)-2,3-epoxy-2,3-dihydrosqualene. The fate of (3S)-2,3-epoxy-2,3-dihydrosqualene is different in different organisms. In animals and fungi it is substrate for lanosterol synthase, an enzyme that generates lanosterol, a main gateway for the synthesis of all other sterols in these organisms, including cholesterol (see cholesterol biosynthesis I). In plants (3S)-2,3-epoxy-2,3-dihydrosqualene is processed by cycloartenol synthase, which generates cycloartenol. This compound is then converted to many different sterol compounds (see phytosterol biosynthesis (plants)). Sterol biosynthesis by prokaryotic organisms is very rare. However, steroid precursors including lanosterol and cycloartenol were isolated from several prokaryotes, including Stigmatella aurantiaca [PMID 12519197], Nannocystis exedens, Gemmata obscuriglobus [PMID 14660793] and Methylosphaera hansonii [PMID 10802170]. In addtions, genes encoding the enzymes sqalene epoxidase and lanosterol synthase have been cloned from Methylococcus capsulatus [PMID 17928701].
